Pathway: Alanine, aspartate and glutamate metabolism - Ruania alkalisoli
KEGG pathway halt00250
Organism: Ruania alkalisoli (Prokaryotes > Bacteria > Actinomycetota > Ruania)
Derived from the reference map by orthology, which does not show that the pathway is active here.
Class: Metabolism > Amino acid metabolism

GABA (gamma-Aminobutyrate) shunt (module M00027, partly present):
Step 1: L-Glutamate => 4-Aminobutanoate. Reaction R00261. No gene is listed for this step.
Step 2: 4-Aminobutanoate <=> Succinate semialdehyde. 4-Aminobutanoate + 2-Oxoglutarate <=> Succinate semialdehyde + L-Glutamate (R01648, EC 2.6.1.19). Catalysed by 4-aminobutyrate aminotransferase: IM660_14265.
Step 3: Succinate semialdehyde => Succinate. Succinate semialdehyde + NAD+ + H2O <=> Succinate + NADH + H+ (R00713, EC 1.2.1.16). Catalysed by succinate-semialdehyde dehydrogenase / glutarate-semialdehyde dehydrogenase: IM660_14270. Alternatively: Succinate semialdehyde + NADP+ + H2O <=> Succinate + NADPH + H+ (R00714, EC 1.2.1.16, 1.2.1.79). Catalysed by succinate-semialdehyde dehydrogenase / glutarate-semialdehyde dehydrogenase: IM660_14270.

Further reactions:
L-Glutamate <=> Ammonia + 2-Oxoglutarate. L-Glutamate + NAD+ + H2O <=> 2-Oxoglutarate + Ammonia + NADH + H+ (R00243, EC 1.4.1.2, 1.4.1.3). Catalysed by glutamate dehydrogenase (NAD(P)+): IM660_06610; glutamate dehydrogenase: IM660_01795.
L-Glutamate <=> Ammonia + 2-Oxoglutarate. L-Glutamate + NADP+ + H2O <=> 2-Oxoglutarate + Ammonia + NADPH + H+ (R00248, EC 1.4.1.13, 1.4.1.3, 1.4.1.4). Catalysed by glutamate dehydrogenase (NAD(P)+): IM660_06610; glutamate dehydrogenase (NADP+): gdhA (IM660_09405); glutamate synthase (NADPH) large chain: gltB (IM660_08925); glutamate synthase (NADPH) small chain: IM660_08930.
L-Glutamine + 2-Oxoglutarate => L-Glutamate. 2 L-Glutamate + NADP+ <=> L-Glutamine + 2-Oxoglutarate + NADPH + H+ (R00114, EC 1.4.1.13). Catalysed by glutamate synthase (NADPH) large chain: gltB; glutamate synthase (NADPH) small chain: IM660_08930.
L-Glutamate => L-Glutamine. ATP + L-Glutamate + Ammonia <=> ADP + Orthophosphate + L-Glutamine (R00253, EC 6.3.1.2). Catalysed by glutamine synthetase: glnA (IM660_10595), glnA (IM660_10685).
L-Glutamine => Ammonia + L-Glutamate. L-Glutamine + H2O <=> L-Glutamate + Ammonia (R00256, EC 3.5.1.2, 6.3.5.5). Catalysed by carbamoyl-phosphate synthase large subunit: carB (IM660_09820); carbamoyl-phosphate synthase small subunit: carA (IM660_09825); phosphoribosylformylglycinamidine synthase subunit PurQ / glutaminase: purQ (IM660_16840).
L-Glutamine => Carbamoyl phosphate. 2 ATP + L-Glutamine + HCO3- + H2O <=> 2 ADP + Orthophosphate + L-Glutamate + Carbamoyl phosphate (R00575, EC 6.3.5.5). Catalysed by carbamoyl-phosphate synthase large subunit: carB; carbamoyl-phosphate synthase small subunit: carA.
L-Glutamine => D-Glucosamine 6-phosphate. L-Glutamine + D-Fructose 6-phosphate <=> L-Glutamate + D-Glucosamine 6-phosphate (R00768, EC 2.6.1.16). Catalysed by glutamine---fructose-6-phosphate transaminase (isomerizing): glmS (IM660_15040).
L-Glutamine => 5-Phosphoribosylamine. 5-Phosphoribosylamine + Diphosphate + L-Glutamate <=> L-Glutamine + 5-Phospho-alpha-D-ribose 1-diphosphate + H2O (R01072, EC 2.4.2.14). Catalysed by amidophosphoribosyltransferase: IM660_16620.
(S)-1-Pyrroline-5-carboxylate <=> L-Glutamate. (S)-1-Pyrroline-5-carboxylate + NAD+ + 2 H2O <=> L-Glutamate + NADH + H+ (R00707, EC 1.2.1.88). Catalysed by RHH-type transcriptional regulator, proline utilization regulon repressor / proline dehydrogenase / delta 1-pyrroline-5-carboxylate dehydrogenase: IM660_18810, IM660_06000.
(S)-1-Pyrroline-5-carboxylate <=> L-Glutamate. (S)-1-Pyrroline-5-carboxylate + NADP+ + 2 H2O <=> L-Glutamate + NADPH + H+ (R00708, EC 1.2.1.88). Catalysed by RHH-type transcriptional regulator, proline utilization regulon repressor / proline dehydrogenase / delta 1-pyrroline-5-carboxylate dehydrogenase: IM660_18810, IM660_06000.
Pyruvate => L-Alanine. L-Alanine + NAD+ + H2O <=> Pyruvate + Ammonia + NADH + H+ (R00396, EC 1.4.1.1). Catalysed by alanine dehydrogenase: ald (IM660_02440).
L-Aspartate => Oxaloacetate. L-Aspartate + H2O + Oxygen <=> Oxaloacetate + Ammonia + Hydrogen peroxide (R00357, EC 1.4.3.16). Catalysed by L-aspartate oxidase: nadB (IM660_05160).
L-Aspartate => N6-(1,2-Dicarboxyethyl)-AMP. GTP + IMP + L-Aspartate <=> GDP + Orthophosphate + N6-(1,2-Dicarboxyethyl)-AMP (R01135, EC 6.3.4.4). Catalysed by adenylosuccinate synthase: IM660_16870.
N6-(1,2-Dicarboxyethyl)-AMP => Fumarate. N6-(1,2-Dicarboxyethyl)-AMP <=> Fumarate + AMP (R01083, EC 4.3.2.2). Catalysed by adenylosuccinate lyase: purB (IM660_18485).
L-Aspartate => N-Carbamoyl-L-aspartate. Carbamoyl phosphate + L-Aspartate <=> Orthophosphate + N-Carbamoyl-L-aspartate (R01397, EC 2.1.3.2). Catalysed by aspartate carbamoyltransferase catalytic subunit: IM660_09835.
L-Aspartate => N-(L-Arginino)succinate. ATP + L-Citrulline + L-Aspartate <=> AMP + Diphosphate + N-(L-Arginino)succinate (R01954, EC 6.3.4.5). Catalysed by argininosuccinate synthase: argG (IM660_08265).
N-(L-Arginino)succinate => Fumarate. N-(L-Arginino)succinate <=> Fumarate + L-Arginine (R01086, EC 4.3.2.1). Catalysed by argininosuccinate lyase: argH (IM660_08270).

Compounds on the reference map, across all species:
Ammonia; Pyruvate; L-Glutamate; 2-Oxoglutarate; Oxaloacetate; L-Alanine; Succinate; L-Aspartate; L-Glutamine; Fumarate; L-Asparagine; Citrate; Carbamoyl phosphate; Succinate semialdehyde; 4-Aminobutanoate; D-Glucosamine 6-phosphate; D-Aspartate; N-Carbamoyl-L-aspartate; 2-Oxoglutaramate; N-Acetyl-L-aspartate; 2-Oxosuccinamate; 5-Phosphoribosylamine; N-(L-Arginino)succinate; N6-(1,2-Dicarboxyethyl)-AMP; (S)-1-Pyrroline-5-carboxylate; N-Acetylaspartylglutamate; beta-Citryl-L-glutamate; N-Acetylaspartylglutamylglutamate

Related pathways:
Glycolysis / Gluconeogenesis; Citrate cycle (TCA cycle); Arginine biosynthesis; Purine metabolism; Pyrimidine metabolism; Glycine, serine and threonine metabolism; Monobactam biosynthesis; Lysine biosynthesis; Arginine and proline metabolism; Histidine metabolism; beta-Alanine metabolism; Cyanoamino acid metabolism; D-Amino acid metabolism; Glutathione metabolism; Amino sugar and nucleotide sugar metabolism; Pyruvate metabolism; Glyoxylate and dicarboxylate metabolism; Butanoate metabolism; C5-Branched dibasic acid metabolism; Nicotinate and nicotinamide metabolism; Pantothenate and CoA biosynthesis; Porphyrin metabolism; Nitrogen metabolism
